UDP-alpha-D-xylose biosynthesis in Aphis craccivora

Class: Nucleotide-sugar biosynthesis. Proteins placed by automatic annotation (unreviewed entries).

Sub-pathway: UDP-alpha-D-xylose from UDP-alpha-D-glucuronate
Step 1 of 1: UDP-glucuronate decarboxylase (EC 4.1.1.35). Genes: FWK35_00006737 (A0A6G0ZAK3)
  UDP-alpha-D-glucuronate + H(+) = UDP-alpha-D-xylose + CO2 [RHEA:23916]
